L-tyrosine biosynthesis in Anaerovirgula multivorans

Class: Amino-acid biosynthesis. Proteins placed by automatic annotation (unreviewed entries).

Sub-pathway: (4-hydroxyphenyl)pyruvate from prephenate (NAD(+) route)
Step 1 of 1: prephenate dehydrogenase (EC 1.3.1.12). Genes: SAMN05446037_102234 (A0A239HKV0)
  prephenate + NAD(+) = 3-(4-hydroxyphenyl)pyruvate + CO2 + NADH [RHEA:13869]
